Organism: Homo sapiens

Components:
1. MAP7 (Ensconsin, UniProt Q14244)
2. PROSER1 (Proline and serine-rich protein 1, UniProt Q86XN7)
3. MAP7D3 (MAP7 domain-containing protein 3, UniProt Q8IWC1)
4. RBM14 (RNA-binding protein 14, UniProt Q96PK6)
5. TEP1 (Telomerase protein component 1, UniProt Q99973)
6. HELZ2 (3'-5' exoribonuclease HELZ2, UniProt Q9BYK8)

hu.MAP: huMAP3_05973.1
Evidence: machine learning method evidence used in automatic assertion (ECO:0008004)

Complex: Predicted complex HELZ2-MAP7-MAP7D3-PROSER1 and others
Complex Portal accession: CPX-24658